Regulon: FANhyb_rscf00000386.1.g00001.1 targets
Species: Fragaria x ananassa
Database: PlantRegMap
Method: promoter scan with the factor's binding motif, no further support

Genes with the motif in their promoter (827):
FANhyb_icon00000073_a.1.g00001.1, FANhyb_icon00000120_a.1.g00001.1, FANhyb_icon00000134_a.1.g00001.1, FANhyb_icon00000258_a.1.g00001.1, FANhyb_icon00000446_a.1.g00001.1, FANhyb_icon00000465_a.1.g00001.1, FANhyb_icon00000489_a.1.g00001.1, FANhyb_icon00000527_a.1.g00001.1, FANhyb_icon00000600_a.1.g00001.1, FANhyb_icon00000635_a.1.g00001.1, FANhyb_icon00000698_a.1.g00001.1, FANhyb_icon00000764_a.1.g00001.1, FANhyb_icon00000773_a.1.g00001.1, FANhyb_icon00000787_a.1.g00001.1, FANhyb_icon00000805_a.1.g00001.1, FANhyb_icon00000809_a.1.g00001.1, FANhyb_icon00000889_a.1.g00001.1, FANhyb_icon00000941_a.1.g00001.1, FANhyb_icon00000950_a.1.g00001.1, FANhyb_icon00001031_a.1.g00001.1, FANhyb_icon00001179_a.1.g00001.1, FANhyb_icon00001245_a.1.g00001.1, FANhyb_icon00001337_a.1.g00001.1, FANhyb_icon00001720_a.1.g00001.1, FANhyb_icon00001856_a.1.g00001.1,
FANhyb_icon00002069_a.1.g00001.1, FANhyb_icon00002420_a.1.g00001.1, FANhyb_icon00002456_a.1.g00001.1, FANhyb_icon00002693_a.1.g00001.1, FANhyb_icon00002761_a.1.g00001.1, FANhyb_icon00003165_a.1.g00001.1, FANhyb_icon00003199_a.1.g00001.1, FANhyb_icon00003200_a.1.g00001.1, FANhyb_icon00003235_a.1.g00001.1, FANhyb_icon00003240_a.1.g00001.1, FANhyb_icon00003283_a.1.g00001.1, FANhyb_icon00003427_a.1.g00001.1, FANhyb_icon00003454_a.1.g00001.1, FANhyb_icon00003564_a.1.g00001.1, FANhyb_icon00003585_a.1.g00001.1, FANhyb_icon00003649_a.1.g00001.1, FANhyb_icon00003680_a.1.g00001.1, FANhyb_icon00003681_a.1.g00001.1, FANhyb_icon00003801_a.1.g00001.1, FANhyb_icon00003876_a.1.g00001.1, FANhyb_icon00003972_a.1.g00001.1, FANhyb_icon00004158_a.1.g00001.1, FANhyb_icon00004164_a.1.g00001.1, FANhyb_icon00004298_a.1.g00001.1, FANhyb_icon00004313_a.1.g00001.1,
FANhyb_icon00004426_a.1.g00001.1, FANhyb_icon00004458_a.1.g00001.1, FANhyb_icon00004495_a.1.g00002.1, FANhyb_icon00004633_a.1.g00001.1, FANhyb_icon00004698_a.1.g00001.1, FANhyb_icon00004771_a.1.g00001.1, FANhyb_icon00005052_a.1.g00001.1, FANhyb_icon00005053_a.1.g00001.1, FANhyb_icon00005149_a.1.g00001.1, FANhyb_icon00005212_a.1.g00001.1, FANhyb_icon00005307_a.1.g00001.1, FANhyb_icon00005317_a.1.g00001.1, FANhyb_icon00005321_a.1.g00001.1, FANhyb_icon00005627_a.1.g00001.1, FANhyb_icon00005867_a.1.g00001.1, FANhyb_icon00006051_a.1.g00001.1, FANhyb_icon00006515_a.1.g00001.1, FANhyb_icon00006605_a.1.g00001.1, FANhyb_icon00006910_a.1.g00001.1, FANhyb_icon00007190_a.1.g00001.1, FANhyb_icon00007289_a.1.g00001.1, FANhyb_icon00007408_a.1.g00001.1, FANhyb_icon00007529_a.1.g00001.1, FANhyb_icon00007688_a.1.g00001.1, FANhyb_icon00007792_a.1.g00001.1,
FANhyb_icon00008048_a.1.g00001.1, FANhyb_icon00008083_a.1.g00001.1, FANhyb_icon00008090_a.1.g00001.1, FANhyb_icon00008218_a.1.g00001.1, FANhyb_icon00008308_a.1.g00001.1, FANhyb_icon00008321_a.1.g00001.1, FANhyb_icon00008750_a.1.g00001.1, FANhyb_icon00009035_a.1.g00001.1, FANhyb_icon00009296_a.1.g00001.1, FANhyb_icon00009349_a.1.g00001.1, FANhyb_icon00009361_a.1.g00001.1, FANhyb_icon00009523_a.1.g00001.1, FANhyb_icon00009917_a.1.g00001.1, FANhyb_icon00010060_a.1.g00001.1, FANhyb_icon00010175_a.1.g00001.1, FANhyb_icon00010302_a.1.g00001.1, FANhyb_icon00010336_a.1.g00001.1, FANhyb_icon00010397_a.1.g00001.1, FANhyb_icon00010433_a.1.g00001.1, FANhyb_icon00010436_a.1.g00001.1, FANhyb_icon00010723_a.1.g00001.1, FANhyb_icon00011082_a.1.g00001.1, FANhyb_icon00011436_a.1.g00001.1, FANhyb_icon00011646_a.1.g00001.1, FANhyb_icon00011673_a.1.g00001.1,
FANhyb_icon00011798_a.1.g00001.1, FANhyb_icon00011926_a.1.g00001.1, FANhyb_icon00011999_a.1.g00001.1, FANhyb_icon00012078_a.1.g00001.1, FANhyb_icon00012084_a.1.g00001.1, FANhyb_icon00012367_a.1.g00001.1, FANhyb_icon00012577_a.1.g00001.1, FANhyb_icon00013099_a.1.g00001.1, FANhyb_icon00013171_a.1.g00001.1, FANhyb_icon00013267_a.1.g00001.1, FANhyb_icon00013543_a.1.g00001.1, FANhyb_icon00013806_a.1.g00001.1, FANhyb_icon00013820_a.1.g00001.1, FANhyb_icon00014251_a.1.g00001.1, FANhyb_icon00014254_a.1.g00001.1, FANhyb_icon00014399_a.1.g00001.1, FANhyb_icon00014813_a.1.g00001.1, FANhyb_icon00014937_a.1.g00001.1, FANhyb_icon00015176_a.1.g00001.1, FANhyb_icon00015291_a.1.g00001.1, FANhyb_icon00015304_a.1.g00001.1, FANhyb_icon00015436_a.1.g00001.1, FANhyb_icon00015482_a.1.g00001.1, FANhyb_icon00015510_a.1.g00001.1, FANhyb_icon00015718_a.1.g00001.1,
FANhyb_icon00017281_a.1.g00001.1, FANhyb_icon00018071_a.1.g00001.1, FANhyb_icon00018413_a.1.g00001.1, FANhyb_icon00018661_a.1.g00001.1, FANhyb_icon00018726_a.1.g00001.1, FANhyb_icon00018738_a.1.g00001.1, FANhyb_icon00018773_a.1.g00001.1, FANhyb_icon00019362_a.1.g00001.1, FANhyb_icon00019402_a.1.g00001.1, FANhyb_icon00019517_a.1.g00001.1, FANhyb_icon00019570_a.1.g00001.1, FANhyb_icon00019746_a.1.g00001.1, FANhyb_icon00020207_a.1.g00001.1, FANhyb_icon00020308_a.1.g00001.1, FANhyb_icon00020849_a.1.g00001.1, FANhyb_icon00020907_a.1.g00001.1, FANhyb_icon00021085_a.1.g00001.1, FANhyb_icon00021420_a.1.g00001.1, FANhyb_icon00021795_a.1.g00001.1, FANhyb_icon00022873_a.1.g00001.1, FANhyb_icon00024481_a.1.g00001.1, FANhyb_icon00024753_a.1.g00001.1, FANhyb_icon00024792_a.1.g00001.1, FANhyb_icon00025718_a.1.g00001.1, FANhyb_icon00026753_a.1.g00001.1,
FANhyb_icon00027552_a.1.g00001.1, FANhyb_icon00029109_a.1.g00001.1, FANhyb_icon00029286_a.1.g00001.1, FANhyb_icon00030020_a.1.g00001.1, FANhyb_icon00030527_a.1.g00001.1, FANhyb_icon00032549_a.1.g00001.1, FANhyb_icon00036936_a.1.g00001.1, FANhyb_icon00037562_a.1.g00001.1, FANhyb_icon00038233_a.1.g00001.1, FANhyb_icon00039877_a.1.g00001.1, FANhyb_icon00042102_a.1.g00001.1, FANhyb_icon00042163_a.1.g00001.1, FANhyb_icon00044428_a.1.g00001.1, FANhyb_icon00045459_a.1.g00001.1, FANhyb_icon00045829_a.1.g00001.1, FANhyb_icon00046882_a.1.g00001.1, FANhyb_icon00049144_a.1.g00001.1, FANhyb_icon00053809_a.1.g00001.1, FANhyb_icon15126837_s.1.g00001.1, FANhyb_icon15202395_s.1.g00001.1, FANhyb_icon16033149_o.1.g00001.1, FANhyb_icon16802767_s.1.g00001.1, FANhyb_icon17716299_o.1.g00001.1, FANhyb_icon17729019_s.1.g00001.1, FANhyb_icon18525025_s.1.g00001.1,
FANhyb_icon18525027_s.1.g00001.1, FANhyb_icon18768077_s.1.g00001.1, FANhyb_icon18803741_o.1.g00001.1, FANhyb_icon19150499_r.1.g00001.1, FANhyb_icon19318859_s.1.g00001.1, FANhyb_icon19490073_s.1.g00001.1, FANhyb_icon19623335_s.1.g00001.1, FANhyb_icon19845485_s.1.g00001.1, FANhyb_icon20011511_s.1.g00001.1, FANhyb_icon20024869_s.1.g00001.1, FANhyb_icon20121409_s.1.g00001.1, FANhyb_icon20337947_s.1.g00001.1, FANhyb_icon20400535_s.1.g00001.1, FANhyb_icon20555614_s.1.g00001.1, FANhyb_icon20679656_s.1.g00001.1, FANhyb_iscf00236935_s.1.g00001.1, FANhyb_iscf00393793_1_s.1.g00001.1, FANhyb_rscf00000001.1.g00008.1, FANhyb_rscf00000001.1.g00033.1, FANhyb_rscf00000003.1.g00001.1, FANhyb_rscf00000004.1.g00034.1, FANhyb_rscf00000005.1.g00001.1, FANhyb_rscf00000005.1.g00020.1, FANhyb_rscf00000005.1.g00044.1, FANhyb_rscf00000006.1.g00026.1,
FANhyb_rscf00000006.1.g00031.1, FANhyb_rscf00000007.1.g00004.1, FANhyb_rscf00000007.1.g00013.1, FANhyb_rscf00000008.1.g00036.1, FANhyb_rscf00000008.1.g00048.1, FANhyb_rscf00000009.1.g00020.1, FANhyb_rscf00000011.1.g00022.1, FANhyb_rscf00000012.1.g00021.1, FANhyb_rscf00000012.1.g00022.1, FANhyb_rscf00000013.1.g00012.1, FANhyb_rscf00000013.1.g00014.1, FANhyb_rscf00000016.1.g00004.1, FANhyb_rscf00000016.1.g00009.1, FANhyb_rscf00000016.1.g00011.1, FANhyb_rscf00000016.1.g00013.1, FANhyb_rscf00000017.1.g00031.1, FANhyb_rscf00000020.1.g00009.1, FANhyb_rscf00000020.1.g00014.1, FANhyb_rscf00000020.1.g00023.1, FANhyb_rscf00000020.1.g00033.1, FANhyb_rscf00000022.1.g00016.1, FANhyb_rscf00000024.1.g00011.1, FANhyb_rscf00000024.1.g00032.1, FANhyb_rscf00000025.1.g00019.1, FANhyb_rscf00000031.1.g00003.1,
FANhyb_rscf00000031.1.g00017.1, FANhyb_rscf00000032.1.g00024.1, FANhyb_rscf00000033.1.g00003.1, FANhyb_rscf00000035.1.g00009.1, FANhyb_rscf00000035.1.g00010.1, FANhyb_rscf00000035.1.g00015.1, FANhyb_rscf00000035.1.g00025.1, FANhyb_rscf00000037.1.g00012.1, FANhyb_rscf00000037.1.g00031.1, FANhyb_rscf00000040.1.g00011.1, FANhyb_rscf00000041.1.g00006.1, FANhyb_rscf00000041.1.g00016.1, FANhyb_rscf00000041.1.g00025.1, FANhyb_rscf00000042.1.g00002.1, FANhyb_rscf00000043.1.g00020.1, FANhyb_rscf00000047.1.g00015.1, FANhyb_rscf00000048.1.g00017.1, FANhyb_rscf00000048.1.g00019.1, FANhyb_rscf00000051.1.g00009.1, FANhyb_rscf00000053.1.g00006.1, FANhyb_rscf00000054.1.g00013.1, FANhyb_rscf00000054.1.g00019.1, FANhyb_rscf00000054.1.g00021.1, FANhyb_rscf00000055.1.g00007.1, FANhyb_rscf00000057.1.g00017.1,
FANhyb_rscf00000058.1.g00011.1, FANhyb_rscf00000058.1.g00023.1, FANhyb_rscf00000062.1.g00013.1, FANhyb_rscf00000065.1.g00010.1, FANhyb_rscf00000065.1.g00011.1, FANhyb_rscf00000065.1.g00012.1, FANhyb_rscf00000065.1.g00021.1, FANhyb_rscf00000065.1.g00024.1, FANhyb_rscf00000067.1.g00015.1, FANhyb_rscf00000070.1.g00010.1, FANhyb_rscf00000070.1.g00012.1, FANhyb_rscf00000070.1.g00015.1, FANhyb_rscf00000071.1.g00013.1, FANhyb_rscf00000071.1.g00014.1, FANhyb_rscf00000078.1.g00004.1, FANhyb_rscf00000078.1.g00005.1, FANhyb_rscf00000079.1.g00011.1, FANhyb_rscf00000079.1.g00012.1, FANhyb_rscf00000080.1.g00005.1, FANhyb_rscf00000081.1.g00001.1, FANhyb_rscf00000081.1.g00006.1, FANhyb_rscf00000083.1.g00002.1, FANhyb_rscf00000084.1.g00021.1, FANhyb_rscf00000089.1.g00006.1, FANhyb_rscf00000091.1.g00016.1,
FANhyb_rscf00000092.1.g00007.1, FANhyb_rscf00000092.1.g00008.1, FANhyb_rscf00000094.1.g00010.1, FANhyb_rscf00000094.1.g00025.1, FANhyb_rscf00000095.1.g00019.1, FANhyb_rscf00000096.1.g00003.1, FANhyb_rscf00000098.1.g00009.1, FANhyb_rscf00000099.1.g00015.1, FANhyb_rscf00000105.1.g00001.1, FANhyb_rscf00000105.1.g00014.1, FANhyb_rscf00000106.1.g00013.1, FANhyb_rscf00000106.1.g00014.1, FANhyb_rscf00000106.1.g00023.1, FANhyb_rscf00000108.1.g00011.1, FANhyb_rscf00000110.1.g00002.1, FANhyb_rscf00000110.1.g00014.1, FANhyb_rscf00000111.1.g00011.1, FANhyb_rscf00000113.1.g00015.1, FANhyb_rscf00000113.1.g00016.1, FANhyb_rscf00000115.1.g00012.1, FANhyb_rscf00000119.1.g00012.1, FANhyb_rscf00000120.1.g00002.1, FANhyb_rscf00000120.1.g00003.1, FANhyb_rscf00000120.1.g00007.1, FANhyb_rscf00000121.1.g00012.1,
FANhyb_rscf00000125.1.g00010.1, FANhyb_rscf00000127.1.g00008.1, FANhyb_rscf00000130.1.g00010.1, FANhyb_rscf00000135.1.g00009.1, FANhyb_rscf00000135.1.g00012.1, FANhyb_rscf00000138.1.g00016.1, FANhyb_rscf00000142.1.g00002.1, FANhyb_rscf00000143.1.g00007.1, FANhyb_rscf00000143.1.g00013.1, FANhyb_rscf00000146.1.g00004.1, FANhyb_rscf00000149.1.g00011.1, FANhyb_rscf00000150.1.g00002.1, FANhyb_rscf00000151.1.g00005.1, FANhyb_rscf00000151.1.g00012.1, FANhyb_rscf00000151.1.g00016.1, FANhyb_rscf00000152.1.g00004.1, FANhyb_rscf00000152.1.g00008.1, FANhyb_rscf00000159.1.g00015.1, FANhyb_rscf00000161.1.g00006.1, FANhyb_rscf00000161.1.g00018.1, FANhyb_rscf00000161.1.g00019.1, FANhyb_rscf00000165.1.g00002.1, FANhyb_rscf00000166.1.g00004.1, FANhyb_rscf00000171.1.g00005.1, FANhyb_rscf00000171.1.g00006.1,
FANhyb_rscf00000173.1.g00006.1, FANhyb_rscf00000173.1.g00007.1, FANhyb_rscf00000174.1.g00009.1, FANhyb_rscf00000174.1.g00010.1, FANhyb_rscf00000176.1.g00014.1, FANhyb_rscf00000178.1.g00013.1, FANhyb_rscf00000180.1.g00013.1, FANhyb_rscf00000180.1.g00014.1, FANhyb_rscf00000182.1.g00002.1, FANhyb_rscf00000182.1.g00009.1, FANhyb_rscf00000185.1.g00004.1, FANhyb_rscf00000191.1.g00007.1, FANhyb_rscf00000191.1.g00012.1, FANhyb_rscf00000192.1.g00011.1, FANhyb_rscf00000194.1.g00018.1, FANhyb_rscf00000199.1.g00004.1, FANhyb_rscf00000202.1.g00009.1, FANhyb_rscf00000202.1.g00015.1, FANhyb_rscf00000207.1.g00001.1, FANhyb_rscf00000215.1.g00001.1, FANhyb_rscf00000215.1.g00016.1, FANhyb_rscf00000216.1.g00010.1, FANhyb_rscf00000220.1.g00008.1, FANhyb_rscf00000221.1.g00006.1, FANhyb_rscf00000228.1.g00001.1,
FANhyb_rscf00000228.1.g00003.1, FANhyb_rscf00000231.1.g00007.1, FANhyb_rscf00000231.1.g00008.1, FANhyb_rscf00000232.1.g00009.1, FANhyb_rscf00000234.1.g00010.1, FANhyb_rscf00000235.1.g00001.1, FANhyb_rscf00000235.1.g00014.1, FANhyb_rscf00000236.1.g00008.1, FANhyb_rscf00000240.1.g00012.1, FANhyb_rscf00000242.1.g00002.1, FANhyb_rscf00000244.1.g00015.1, FANhyb_rscf00000245.1.g00005.1, FANhyb_rscf00000246.1.g00001.1, FANhyb_rscf00000246.1.g00010.1, FANhyb_rscf00000247.1.g00003.1, FANhyb_rscf00000248.1.g00003.1, FANhyb_rscf00000248.1.g00008.1, FANhyb_rscf00000249.1.g00005.1, FANhyb_rscf00000249.1.g00006.1, FANhyb_rscf00000251.1.g00012.1, FANhyb_rscf00000254.1.g00003.1, FANhyb_rscf00000255.1.g00012.1, FANhyb_rscf00000256.1.g00007.1, FANhyb_rscf00000257.1.g00002.1, FANhyb_rscf00000258.1.g00008.1,
FANhyb_rscf00000259.1.g00004.1, FANhyb_rscf00000259.1.g00008.1, FANhyb_rscf00000260.1.g00006.1, FANhyb_rscf00000260.1.g00007.1, FANhyb_rscf00000267.1.g00003.1, FANhyb_rscf00000269.1.g00009.1, FANhyb_rscf00000270.1.g00016.1, FANhyb_rscf00000272.1.g00009.1, FANhyb_rscf00000276.1.g00004.1, FANhyb_rscf00000281.1.g00004.1, FANhyb_rscf00000282.1.g00004.1, FANhyb_rscf00000282.1.g00006.1, FANhyb_rscf00000282.1.g00011.1, FANhyb_rscf00000282.1.g00012.1, FANhyb_rscf00000283.1.g00011.1, FANhyb_rscf00000294.1.g00002.1, FANhyb_rscf00000294.1.g00012.1, FANhyb_rscf00000296.1.g00013.1, FANhyb_rscf00000299.1.g00002.1, FANhyb_rscf00000300.1.g00015.1, FANhyb_rscf00000305.1.g00005.1, FANhyb_rscf00000314.1.g00004.1, FANhyb_rscf00000314.1.g00009.1, FANhyb_rscf00000320.1.g00006.1, FANhyb_rscf00000321.1.g00001.1,
FANhyb_rscf00000323.1.g00003.1, FANhyb_rscf00000323.1.g00015.1, FANhyb_rscf00000324.1.g00006.1, FANhyb_rscf00000325.1.g00004.1, FANhyb_rscf00000325.1.g00006.1, FANhyb_rscf00000328.1.g00006.1, FANhyb_rscf00000329.1.g00002.1, FANhyb_rscf00000333.1.g00007.1, FANhyb_rscf00000336.1.g00009.1, FANhyb_rscf00000337.1.g00002.1, FANhyb_rscf00000340.1.g00008.1, FANhyb_rscf00000342.1.g00009.1, FANhyb_rscf00000346.1.g00013.1, FANhyb_rscf00000348.1.g00002.1, FANhyb_rscf00000349.1.g00003.1, FANhyb_rscf00000358.1.g00002.1, FANhyb_rscf00000360.1.g00005.1, FANhyb_rscf00000361.1.g00004.1, FANhyb_rscf00000366.1.g00005.1, FANhyb_rscf00000367.1.g00003.1, FANhyb_rscf00000369.1.g00004.1, FANhyb_rscf00000371.1.g00001.1, FANhyb_rscf00000371.1.g00007.1, FANhyb_rscf00000371.1.g00008.1, FANhyb_rscf00000372.1.g00007.1,
FANhyb_rscf00000380.1.g00006.1, FANhyb_rscf00000381.1.g00009.1, FANhyb_rscf00000384.1.g00009.1, FANhyb_rscf00000385.1.g00003.1, FANhyb_rscf00000392.1.g00007.1, FANhyb_rscf00000397.1.g00008.1, FANhyb_rscf00000400.1.g00010.1, FANhyb_rscf00000403.1.g00002.1, FANhyb_rscf00000404.1.g00013.1, FANhyb_rscf00000405.1.g00003.1, FANhyb_rscf00000417.1.g00001.1, FANhyb_rscf00000421.1.g00002.1, FANhyb_rscf00000424.1.g00007.1, FANhyb_rscf00000426.1.g00004.1, FANhyb_rscf00000426.1.g00005.1, FANhyb_rscf00000436.1.g00003.1, FANhyb_rscf00000439.1.g00005.1, FANhyb_rscf00000442.1.g00004.1, FANhyb_rscf00000449.1.g00001.1, FANhyb_rscf00000452.1.g00001.1, FANhyb_rscf00000452.1.g00002.1, FANhyb_rscf00000452.1.g00003.1, FANhyb_rscf00000452.1.g00004.1, FANhyb_rscf00000454.1.g00001.1, FANhyb_rscf00000454.1.g00006.1,
FANhyb_rscf00000455.1.g00001.1, FANhyb_rscf00000455.1.g00005.1, FANhyb_rscf00000457.1.g00001.1, FANhyb_rscf00000457.1.g00002.1, FANhyb_rscf00000460.1.g00007.1, FANhyb_rscf00000464.1.g00006.1, FANhyb_rscf00000467.1.g00008.1, FANhyb_rscf00000474.1.g00008.1, FANhyb_rscf00000502.1.g00003.1, FANhyb_rscf00000507.1.g00001.1, FANhyb_rscf00000507.1.g00003.1, FANhyb_rscf00000508.1.g00008.1, FANhyb_rscf00000513.1.g00001.1, FANhyb_rscf00000513.1.g00008.1, FANhyb_rscf00000517.1.g00003.1, FANhyb_rscf00000520.1.g00006.1, FANhyb_rscf00000523.1.g00002.1, FANhyb_rscf00000526.1.g00002.1, FANhyb_rscf00000534.1.g00003.1, FANhyb_rscf00000545.1.g00003.1, FANhyb_rscf00000545.1.g00004.1, FANhyb_rscf00000547.1.g00004.1, FANhyb_rscf00000552.1.g00004.1, FANhyb_rscf00000554.1.g00011.1, FANhyb_rscf00000556.1.g00001.1,
FANhyb_rscf00000556.1.g00003.1, FANhyb_rscf00000556.1.g00004.1, FANhyb_rscf00000557.1.g00007.1, FANhyb_rscf00000559.1.g00003.1, FANhyb_rscf00000565.1.g00001.1, FANhyb_rscf00000567.1.g00004.1, FANhyb_rscf00000573.1.g00002.1, FANhyb_rscf00000573.1.g00005.1, FANhyb_rscf00000578.1.g00003.1, FANhyb_rscf00000584.1.g00001.1, FANhyb_rscf00000584.1.g00002.1, FANhyb_rscf00000588.1.g00003.1, FANhyb_rscf00000590.1.g00004.1, FANhyb_rscf00000590.1.g00009.1, FANhyb_rscf00000592.1.g00008.1, FANhyb_rscf00000596.1.g00001.1, FANhyb_rscf00000598.1.g00002.1, FANhyb_rscf00000607.1.g00007.1, FANhyb_rscf00000616.1.g00001.1, FANhyb_rscf00000619.1.g00004.1, FANhyb_rscf00000621.1.g00003.1, FANhyb_rscf00000626.1.g00006.1, FANhyb_rscf00000629.1.g00001.1, FANhyb_rscf00000631.1.g00002.1, FANhyb_rscf00000637.1.g00008.1,
FANhyb_rscf00000662.1.g00001.1, FANhyb_rscf00000667.1.g00001.1, FANhyb_rscf00000668.1.g00002.1, FANhyb_rscf00000672.1.g00003.1, FANhyb_rscf00000679.1.g00003.1, FANhyb_rscf00000703.1.g00002.1, FANhyb_rscf00000705.1.g00004.1, FANhyb_rscf00000709.1.g00005.1, FANhyb_rscf00000713.1.g00002.1, FANhyb_rscf00000723.1.g00003.1, FANhyb_rscf00000727.1.g00004.1, FANhyb_rscf00000728.1.g00003.1, FANhyb_rscf00000738.1.g00004.1, FANhyb_rscf00000744.1.g00002.1, FANhyb_rscf00000745.1.g00004.1, FANhyb_rscf00000745.1.g00005.1, FANhyb_rscf00000746.1.g00003.1, FANhyb_rscf00000746.1.g00006.1, FANhyb_rscf00000749.1.g00002.1, FANhyb_rscf00000749.1.g00003.1, FANhyb_rscf00000749.1.g00004.1, FANhyb_rscf00000749.1.g00005.1, FANhyb_rscf00000752.1.g00005.1, FANhyb_rscf00000758.1.g00006.1, FANhyb_rscf00000763.1.g00002.1,
FANhyb_rscf00000773.1.g00002.1, FANhyb_rscf00000773.1.g00003.1, FANhyb_rscf00000775.1.g00005.1, FANhyb_rscf00000793.1.g00003.1, FANhyb_rscf00000794.1.g00001.1, FANhyb_rscf00000804.1.g00001.1, FANhyb_rscf00000807.1.g00004.1, FANhyb_rscf00000811.1.g00004.1, FANhyb_rscf00000812.1.g00001.1, FANhyb_rscf00000813.1.g00002.1, FANhyb_rscf00000814.1.g00007.1, FANhyb_rscf00000818.1.g00005.1, FANhyb_rscf00000824.1.g00006.1, FANhyb_rscf00000825.1.g00003.1, FANhyb_rscf00000831.1.g00009.1, FANhyb_rscf00000836.1.g00004.1, FANhyb_rscf00000850.1.g00005.1, FANhyb_rscf00000854.1.g00009.1, FANhyb_rscf00000872.1.g00008.1, FANhyb_rscf00000876.1.g00004.1, FANhyb_rscf00000884.1.g00005.1, FANhyb_rscf00000891.1.g00004.1, FANhyb_rscf00000894.1.g00002.1, FANhyb_rscf00000900.1.g00007.1, FANhyb_rscf00000906.1.g00003.1,
FANhyb_rscf00000921.1.g00004.1, FANhyb_rscf00000923.1.g00002.1, FANhyb_rscf00000931.1.g00001.1, FANhyb_rscf00000931.1.g00005.1, FANhyb_rscf00000931.1.g00006.1, FANhyb_rscf00000957.1.g00005.1, FANhyb_rscf00000960.1.g00007.1, FANhyb_rscf00000966.1.g00003.1, FANhyb_rscf00000967.1.g00003.1, FANhyb_rscf00000978.1.g00004.1, FANhyb_rscf00000988.1.g00004.1, FANhyb_rscf00000991.1.g00001.1, FANhyb_rscf00001003.1.g00005.1, FANhyb_rscf00001008.1.g00004.1, FANhyb_rscf00001009.1.g00005.1, FANhyb_rscf00001017.1.g00003.1, FANhyb_rscf00001020.1.g00004.1, FANhyb_rscf00001023.1.g00002.1, FANhyb_rscf00001025.1.g00006.1, FANhyb_rscf00001030.1.g00001.1, FANhyb_rscf00001038.1.g00003.1, FANhyb_rscf00001040.1.g00003.1, FANhyb_rscf00001045.1.g00005.1, FANhyb_rscf00001048.1.g00002.1, FANhyb_rscf00001064.1.g00007.1,
FANhyb_rscf00001065.1.g00006.1, FANhyb_rscf00001065.1.g00007.1, FANhyb_rscf00001075.1.g00003.1, FANhyb_rscf00001075.1.g00004.1, FANhyb_rscf00001079.1.g00002.1, FANhyb_rscf00001082.1.g00002.1, FANhyb_rscf00001103.1.g00001.1, FANhyb_rscf00001105.1.g00002.1, FANhyb_rscf00001116.1.g00003.1, FANhyb_rscf00001117.1.g00004.1, FANhyb_rscf00001122.1.g00001.1, FANhyb_rscf00001122.1.g00002.1, FANhyb_rscf00001126.1.g00004.1, FANhyb_rscf00001129.1.g00003.1, FANhyb_rscf00001142.1.g00003.1, FANhyb_rscf00001158.1.g00005.1, FANhyb_rscf00001160.1.g00001.1, FANhyb_rscf00001168.1.g00003.1, FANhyb_rscf00001178.1.g00002.1, FANhyb_rscf00001201.1.g00004.1, FANhyb_rscf00001203.1.g00001.1, FANhyb_rscf00001206.1.g00001.1, FANhyb_rscf00001209.1.g00003.1, FANhyb_rscf00001228.1.g00004.1, FANhyb_rscf00001230.1.g00003.1,
FANhyb_rscf00001231.1.g00007.1, FANhyb_rscf00001262.1.g00003.1, FANhyb_rscf00001274.1.g00002.1, FANhyb_rscf00001280.1.g00003.1, FANhyb_rscf00001283.1.g00001.1, FANhyb_rscf00001283.1.g00002.1, FANhyb_rscf00001291.1.g00002.1, FANhyb_rscf00001297.1.g00002.1, FANhyb_rscf00001305.1.g00002.1, FANhyb_rscf00001309.1.g00003.1, FANhyb_rscf00001313.1.g00004.1, FANhyb_rscf00001325.1.g00003.1, FANhyb_rscf00001333.1.g00002.1, FANhyb_rscf00001344.1.g00004.1, FANhyb_rscf00001360.1.g00002.1, FANhyb_rscf00001383.1.g00002.1, FANhyb_rscf00001387.1.g00002.1, FANhyb_rscf00001390.1.g00001.1, FANhyb_rscf00001406.1.g00001.1, FANhyb_rscf00001412.1.g00002.1, FANhyb_rscf00001412.1.g00004.1, FANhyb_rscf00001418.1.g00002.1, FANhyb_rscf00001419.1.g00003.1, FANhyb_rscf00001426.1.g00002.1, FANhyb_rscf00001439.1.g00003.1,
FANhyb_rscf00001472.1.g00001.1, FANhyb_rscf00001496.1.g00002.1, FANhyb_rscf00001501.1.g00002.1, FANhyb_rscf00001504.1.g00002.1, FANhyb_rscf00001505.1.g00001.1, FANhyb_rscf00001526.1.g00003.1, FANhyb_rscf00001528.1.g00003.1, FANhyb_rscf00001528.1.g00004.1, FANhyb_rscf00001538.1.g00002.1, FANhyb_rscf00001581.1.g00001.1, FANhyb_rscf00001581.1.g00002.1, FANhyb_rscf00001587.1.g00003.1, FANhyb_rscf00001594.1.g00002.1, FANhyb_rscf00001594.1.g00003.1, FANhyb_rscf00001595.1.g00004.1, FANhyb_rscf00001615.1.g00003.1, FANhyb_rscf00001621.1.g00001.1, FANhyb_rscf00001621.1.g00003.1, FANhyb_rscf00001623.1.g00003.1, FANhyb_rscf00001628.1.g00002.1, FANhyb_rscf00001632.1.g00002.1, FANhyb_rscf00001651.1.g00001.1, FANhyb_rscf00001652.1.g00002.1, FANhyb_rscf00001661.1.g00002.1, FANhyb_rscf00001666.1.g00002.1,
FANhyb_rscf00001669.1.g00003.1, FANhyb_rscf00001670.1.g00001.1, FANhyb_rscf00001679.1.g00002.1, FANhyb_rscf00001700.1.g00003.1, FANhyb_rscf00001707.1.g00003.1, FANhyb_rscf00001711.1.g00001.1, FANhyb_rscf00001714.1.g00001.1, FANhyb_rscf00001758.1.g00002.1, FANhyb_rscf00001762.1.g00003.1, FANhyb_rscf00001765.1.g00001.1, FANhyb_rscf00001768.1.g00001.1, FANhyb_rscf00001773.1.g00001.1, FANhyb_rscf00001781.1.g00001.1, FANhyb_rscf00001809.1.g00002.1, FANhyb_rscf00001823.1.g00001.1, FANhyb_rscf00001845.1.g00001.1, FANhyb_rscf00001847.1.g00001.1, FANhyb_rscf00001892.1.g00002.1, FANhyb_rscf00001896.1.g00001.1, FANhyb_rscf00001917.1.g00002.1, FANhyb_rscf00001926.1.g00003.1, FANhyb_rscf00001934.1.g00002.1, FANhyb_rscf00001954.1.g00001.1, FANhyb_rscf00001974.1.g00001.1, FANhyb_rscf00001981.1.g00001.1,
FANhyb_rscf00001990.1.g00002.1, FANhyb_rscf00001998.1.g00001.1, FANhyb_rscf00002012.1.g00002.1, FANhyb_rscf00002023.1.g00002.1, FANhyb_rscf00002033.1.g00001.1, FANhyb_rscf00002042.1.g00001.1, FANhyb_rscf00002068.1.g00002.1, FANhyb_rscf00002122.1.g00001.1, FANhyb_rscf00002140.1.g00002.1, FANhyb_rscf00002143.1.g00001.1, FANhyb_rscf00002184.1.g00002.1, FANhyb_rscf00002190.1.g00003.1, FANhyb_rscf00002201.1.g00001.1, FANhyb_rscf00002201.1.g00002.1, FANhyb_rscf00002217.1.g00001.1, FANhyb_rscf00002228.1.g00001.1, FANhyb_rscf00002228.1.g00002.1, FANhyb_rscf00002273.1.g00001.1, FANhyb_rscf00002289.1.g00001.1, FANhyb_rscf00002304.1.g00001.1, FANhyb_rscf00002312.1.g00001.1, FANhyb_rscf00002313.1.g00001.1, FANhyb_rscf00002313.1.g00002.1, FANhyb_rscf00002335.1.g00001.1, FANhyb_rscf00002340.1.g00002.1,
FANhyb_rscf00002370.1.g00001.1, FANhyb_rscf00002373.1.g00002.1, FANhyb_rscf00002477.1.g00003.1, FANhyb_rscf00002524.1.g00002.1, FANhyb_rscf00002536.1.g00002.1, FANhyb_rscf00002605.1.g00001.1, FANhyb_rscf00002615.1.g00002.1, FANhyb_rscf00002655.1.g00001.1, FANhyb_rscf00002671.1.g00001.1, FANhyb_rscf00002686.1.g00002.1, FANhyb_rscf00002687.1.g00001.1, FANhyb_rscf00002700.1.g00001.1, FANhyb_rscf00002711.1.g00001.1, FANhyb_rscf00002751.1.g00002.1, FANhyb_rscf00002753.1.g00001.1, FANhyb_rscf00002821.1.g00002.1, FANhyb_rscf00002858.1.g00001.1, FANhyb_rscf00002870.1.g00002.1, FANhyb_rscf00002872.1.g00002.1, FANhyb_rscf00002874.1.g00001.1, FANhyb_rscf00002943.1.g00001.1, FANhyb_rscf00003045.1.g00001.1, FANhyb_rscf00003059.1.g00001.1, FANhyb_rscf00003158.1.g00001.1, FANhyb_rscf00003171.1.g00001.1,
FANhyb_rscf00003202.1.g00001.1, FANhyb_rscf00003212.1.g00001.1, FANhyb_rscf00003216.1.g00001.1, FANhyb_rscf00003274.1.g00001.1, FANhyb_rscf00003313.1.g00001.1, FANhyb_rscf00003319.1.g00001.1, FANhyb_rscf00003332.1.g00001.1, FANhyb_rscf00003353.1.g00001.1, FANhyb_rscf00003367.1.g00001.1, FANhyb_rscf00003370.1.g00002.1, FANhyb_rscf00003380.1.g00001.1, FANhyb_rscf00003424.1.g00002.1, FANhyb_rscf00003449.1.g00001.1, FANhyb_rscf00003458.1.g00001.1, FANhyb_rscf00003505.1.g00001.1, FANhyb_rscf00003554.1.g00001.1, FANhyb_rscf00003663.1.g00001.1, FANhyb_rscf00003663.1.g00002.1, FANhyb_rscf00003820.1.g00001.1, FANhyb_rscf00003833.1.g00002.1, FANhyb_rscf00003874.1.g00001.1, FANhyb_rscf00003882.1.g00001.1, FANhyb_rscf00003964.1.g00001.1, FANhyb_rscf00003990.1.g00001.1, FANhyb_rscf00004092.1.g00001.1,
FANhyb_rscf00004105.1.g00001.1, FANhyb_rscf00004121.1.g00002.1, FANhyb_rscf00004202.1.g00001.1, FANhyb_rscf00004209.1.g00001.1, FANhyb_rscf00004226.1.g00001.1, FANhyb_rscf00004245.1.g00001.1, FANhyb_rscf00004353.1.g00001.1, FANhyb_rscf00004383.1.g00001.1, FANhyb_rscf00004418.1.g00002.1, FANhyb_rscf00004425.1.g00001.1, FANhyb_rscf00004445.1.g00001.1, FANhyb_rscf00004456.1.g00001.1, FANhyb_rscf00004483.1.g00001.1, FANhyb_rscf00004751.1.g00001.1, FANhyb_rscf00004782.1.g00001.1, FANhyb_rscf00004793.1.g00001.1, FANhyb_rscf00004815.1.g00001.1, FANhyb_rscf00004938.1.g00001.1, FANhyb_rscf00004987.1.g00001.1, FANhyb_rscf00005002.1.g00001.1, FANhyb_rscf00005059.1.g00001.1, FANhyb_rscf00005059.1.g00002.1, FANhyb_rscf00005068.1.g00001.1, FANhyb_rscf00005204.1.g00001.1, FANhyb_rscf00005248.1.g00001.1,
FANhyb_rscf00005256.1.g00001.1, FANhyb_rscf00005293.1.g00001.1, FANhyb_rscf00005407.1.g00001.1, FANhyb_rscf00005434.1.g00001.1, FANhyb_rscf00005455.1.g00001.1, FANhyb_rscf00005579.1.g00001.1, FANhyb_rscf00005783.1.g00001.1, FANhyb_rscf00005800.1.g00001.1, FANhyb_rscf00005953.1.g00001.1, FANhyb_rscf00005956.1.g00001.1, FANhyb_rscf00006088.1.g00001.1, FANhyb_rscf00006095.1.g00001.1, FANhyb_rscf00006155.1.g00001.1, FANhyb_rscf00006181.1.g00002.1, FANhyb_rscf00006266.1.g00001.1, FANhyb_rscf00006289.1.g00001.1, FANhyb_rscf00006323.1.g00001.1, FANhyb_rscf00006460.1.g00001.1, FANhyb_rscf00006471.1.g00001.1, FANhyb_rscf00006510.1.g00001.1, FANhyb_rscf00006569.1.g00001.1, FANhyb_rscf00006571.1.g00001.1, FANhyb_rscf00006634.1.g00001.1, FANhyb_rscf00006734.1.g00001.1, FANhyb_rscf00006737.1.g00001.1,
FANhyb_rscf00006755.1.g00001.1, FANhyb_rscf00006795.1.g00001.1, FANhyb_rscf00006803.1.g00002.1, FANhyb_rscf00006827.1.g00001.1, FANhyb_rscf00006867.1.g00001.1, FANhyb_rscf00006912.1.g00001.1, FANhyb_rscf00006953.1.g00001.1, FANhyb_rscf00007030.1.g00001.1, FANhyb_rscf00007115.1.g00001.1, FANhyb_rscf00007133.1.g00001.1, FANhyb_rscf00007150.1.g00001.1, FANhyb_rscf00007206.1.g00001.1, FANhyb_rscf00007221.1.g00001.1, FANhyb_rscf00007278.1.g00001.1, FANhyb_rscf00007292.1.g00001.1, FANhyb_rscf00007311.1.g00002.1, FANhyb_rscf00007327.1.g00001.1, FANhyb_rscf00007329.1.g00001.1, FANhyb_rscf00007344.1.g00001.1, FANhyb_rscf00007369.1.g00001.1, FANhyb_rscf00007369.1.g00002.1, FANhyb_rscf00007379.1.g00001.1, FANhyb_rscf00007413.1.g00001.1, FANhyb_rscf00007462.1.g00001.1, FANhyb_rscf00007505.1.g00001.1,
FANhyb_rscf00007531.1.g00001.1, FANhyb_rscf00007581.1.g00001.1
